EMBL GEMs Caenibacillus caldisaponilyticus B157: Vitamins and Cofactor Biosynthesis
Organism: Caenibacillus caldisaponilyticus B157
5 reactions and 3 genes.
The model file names no subsystems; reactions are grouped by the subsystem or pathway that their identifiers have in BiGG, VMH, KEGG or MetaCyc, so a group may be only a fragment of its pathway.

- CoA + H2O -> 2 H+ + Pantetheine 4'-phosphate + Adenosine 3',5'-bisphosphate in the cytosol. Acyl Carrier Protein Synthase (EC 3.6.1.-), encoded by WP_077615401.1.
- 4-Amino-5-hydroxymethyl-2-methylpyrimidine + CTP -> 4-Amino-2-methyl-5-phosphomethylpyrimidine + CDP + H+ in the cytosol. Hydroxymethylpyrimidine kinase (CTP), encoded by WP_077616732.1.
- 4-Amino-5-hydroxymethyl-2-methylpyrimidine + UTP -> 4-Amino-2-methyl-5-phosphomethylpyrimidine + H+ + UDP in the cytosol. Hydroxymethylpyrimidine kinase (UTP), encoded by WP_077616732.1.
- 4-Amino-5-hydroxymethyl-2-methylpyrimidine + GTP -> 4-Amino-2-methyl-5-phosphomethylpyrimidine + GDP + H+ in the cytosol. Hydroxymethylpyrimidine kinase (GTP), encoded by WP_077616732.1.
- D-4'-Phosphopantothenate + CTP + L-Cysteine -> N-((R)-4-Phosphopantothenoyl)-L-cysteine + CDP + H+ + Phosphate in the cytosol. Phosphopantothenate-cysteine ligase (EC 6.3.2.5), encoded by WP_077615036.1.